7-cyano-7-deazaguanine biosynthesis in Centipeda artemidis F0399

Class: Purine metabolism. Proteins placed by automatic annotation (unreviewed entries).

Member: 6-carboxytetrahydropterin synthase (EC 4.1.2.50). Genes: queD (HMPREF9555_01333, E7N2W2)
  7,8-dihydroneopterin 3'-triphosphate + H2O = 6-carboxy-5,6,7,8-tetrahydropterin + triphosphate + acetaldehyde + 2 H(+) [RHEA:27966]
Member: 7-carboxy-7-deazaguanine synthase (EC 4.3.99.3). Genes: queE (HMPREF9555_01334, E7N2W3)
  6-carboxy-5,6,7,8-tetrahydropterin + H(+) = 7-carboxy-7-carbaguanine + NH4(+) [RHEA:27974]
Member: 7-cyano-7-deazaguanine synthase (EC 6.3.4.20). Genes: queC (HMPREF9555_01349, E7N2X8)
  7-carboxy-7-carbaguanine + NH4(+) + 2 ATP = 7-cyano-7-carbaguanine + 2 AMP + 2 diphosphate + 2 H(+) [RHEA:27982]
